Phospholipid metabolism in Hathewaya histolytica

Class: Lipid metabolism. Proteins placed by automatic annotation (unreviewed entries).

Member: phosphate acyltransferase (EC 2.3.1.274). Genes: plsX (NCTC503_01523, A0A4U9REC4)
  a fatty acyl-[ACP] + phosphate = an acyl phosphate + holo-[ACP] [RHEA:42292]
